Ethylbenzene degradation in Shewanella putrefaciens (strain CN-32 / ATCC BAA-453)
Subsystem of Path2Models BMID000000141280, a genome-scale metabolic model of Shewanella putrefaciens (strain CN-32 / ATCC BAA-453). It holds 1 reaction and 2 genes.
The model assigns no subsystems; reactions are grouped by the KEGG pathway of their KEGG reaction, so a group may be only a fragment of its pathway. Arrows are two-way because the pipeline did not curate directions.

- CoA + 3-oxo-3-phenylpropionyl-CoA <-> acetyl-CoA(4-) + benzoyl-CoA in the intracellular. R05506 (EC 2.3.1.-, 2.3.1.16), encoded by Sputcn32_0012 or Sputcn32_2460. KEGG R05506.